Organism: Cryptobacterium curtum DSM 15641. Proteins placed by automatic annotation (unreviewed entries).

Sub-pathway: carbamoyl phosphate from L-arginine
Step 1 of 2: arginine deiminase (EC 3.5.3.6). Genes: arcA (Ccur_01620, C7MLT7), arcA (Ccur_06540, C7MN78)
  L-arginine + H2O = L-citrulline + NH4(+) [RHEA:19597]
Step 2 of 2: ornithine carbamoyltransferase (EC 2.1.3.3). Genes: arcB (Ccur_06550, C7MN79)
  carbamoyl phosphate + L-ornithine = L-citrulline + phosphate + H(+) [RHEA:19513]

Pathway: L-arginine degradation via ADI pathway (amino-acid degradation) in Cryptobacterium curtum DSM 15641.
